Glycerophospholipid metabolism in Tropicimonas sediminicola

Class: Membrane lipid metabolism. Proteins placed by automatic annotation (unreviewed entries).

Member: glycerol-3-phosphate dehydrogenase [NAD(P)(+)] (EC 1.1.1.94); glycerol-3-phosphate dehydrogenase (NAD(+)) (EC 1.1.1.8). Genes: gpsA (SAMN05421757_107122, A0A239KHG8), gpsA (SAMN05421757_108129, A0A239KZY6)
  sn-glycerol 3-phosphate + NAD(+) = dihydroxyacetone phosphate + NADH + H(+) [RHEA:11092]
  sn-glycerol 3-phosphate + NADP(+) = dihydroxyacetone phosphate + NADPH + H(+) [RHEA:11096]
